# Protein modification > targeting peptide maturation > mitochondrion > MPP mitochondrial signal peptidase heterodimer > subunit beta

Organism: Oryza sativa ssp. japonica
Source: MapMan bin assignment (PLAZA 5.0)

Genes assigned to this bin (1):
- LOC4332040 (probable mitochondrial-processing peptidase subunit beta, mitochondrial)

Identifier: 18.11.2.2.2
Parent bin: Protein modification > targeting peptide maturation > mitochondrion > MPP mitochondrial signal peptidase heterodimer
